Transport, extracellular in Ohtaekwangia koreensis DSM 25262
Subsystem of EMBL GEMs Ohtaekwangia koreensis DSM 25262, a genome-scale metabolic model of Ohtaekwangia koreensis DSM 25262. It holds 47 reactions and 24 genes.
The model file names no subsystems; reactions are grouped by the subsystem or pathway that their identifiers have in BiGG, VMH, KEGG or MetaCyc, so a group may be only a fragment of its pathway.

1. 4 aminobutyrate reversible transport in via proton symport (ABUTt2r)
   4-Aminobutanoate [extracellular space] + H+ [extracellular space] <=> 4-Aminobutanoate [cytosol] + H+ [cytosol]

2. Acetaldehyde reversible transport (ACALDt)
   Acetaldehyde [extracellular space] <=> Acetaldehyde [cytosol]
   Genes: none (spontaneous)

3. N-acetylneuraminate proton symport (ACNAMt2)
   N-Acetylneuraminate [extracellular space] + H+ [extracellular space] => N-Acetylneuraminate [cytosol] + H+ [cytosol]
   Genes: WP_079690047.1

4. 2 oxoglutarate reversible transport via symport (AKGt2r)
   2-Oxoglutarate [extracellular space] + H+ [extracellular space] <=> 2-Oxoglutarate [cytosol] + H+ [cytosol]
   Genes: WP_079688662.1

5. L alanine reversible transport via proton symport (ALAt2r)
   L-Alanine [extracellular space] + H+ [extracellular space] <=> L-Alanine [cytosol] + H+ [cytosol]
   Genes: WP_079686308.1

6. Alanine-Sodium symporter (ALAt4)
   L-Alanine [extracellular space] + Sodium [extracellular space] => L-Alanine [cytosol] + Sodium [cytosol]
   Genes: WP_079686308.1

7. D arabinose reversible transport (ARAB_Dt)
   D Arabinose [extracellular space] <=> D Arabinose [cytosol]

8. L arganine reversible transport via proton symport (ARGt2r)
   L-Arginine [extracellular space] + H+ [extracellular space] => L-Arginine [cytosol] + H+ [cytosol]
   Genes: WP_079689058.1 or (WP_079687575.1 and WP_079689058.1)

9. ARGtiDF (ARGt5r)
   L-Arginine [extracellular space] <=> L-Arginine [cytosol]
   Genes: WP_079689058.1

10. Benzoate transport (diffusion) (BZt)
   Benzoate [extracellular space] <=> Benzoate [cytosol]
   Genes: none (spontaneous)

11. Choline transport via proton symport (CHLt2)
   Choline [extracellular space] + H+ [extracellular space] <=> Choline [cytosol] + H+ [cytosol]

12. CO2 transporter via diffusion (CO2t)
   CO2 [extracellular space] <=> CO2 [cytosol]
   Genes: none (spontaneous)

13. Deoxyadenosine transport in via proton symport (DADNt2)
   Deoxyadenosine [extracellular space] + H+ [extracellular space] => Deoxyadenosine [cytosol] + H+ [cytosol]
   Genes: WP_079687338.1

14. Deoxycytidine transport in via proton symport (DCYTt2)
   Deoxycytidine [extracellular space] + H+ [extracellular space] => Deoxycytidine [cytosol] + H+ [cytosol]
   Genes: WP_079687338.1

15. Deoxyguanosine transport in via proton symport (DGSNt2)
   Deoxyguanosine [extracellular space] + H+ [extracellular space] => Deoxyguanosine [cytosol] + H+ [cytosol]
   Genes: WP_079687338.1

16. Deoxyinosine transport in via proton symport (DINSt2)
   Deoxyinosine [extracellular space] + H+ [extracellular space] => Deoxyinosine [cytosol] + H+ [cytosol]
   Genes: WP_079687338.1

17. Deoxyribose transport via ABC system (DRIBabc)
   ATP [cytosol] + H2O [cytosol] + Deoxyribose [extracellular space] => ADP [cytosol] + H+ [cytosol] + Phosphate [cytosol] + Deoxyribose [cytosol]

18. Deoxyuridine transport in via proton symport (DURIt2)
   Deoxyuridine [extracellular space] + H+ [extracellular space] => Deoxyuridine [cytosol] + H+ [cytosol]
   Genes: WP_079687338.1

19. L-fucose transport via proton symport (FUCt)
   L-Fucose [extracellular space] + H+ [extracellular space] <=> L-Fucose [cytosol] + H+ [cytosol]
   Genes: WP_079689747.1

20. D-glucose transport in via proton symport (GLCt2)
   D-Glucose [extracellular space] + H+ [extracellular space] => D-Glucose [cytosol] + H+ [cytosol]
   Genes: WP_079689317.1

21. Glyceraldehyde facilitated diffusion (GLYALDt)
   D-Glyceraldehyde [extracellular space] <=> D-Glyceraldehyde [cytosol]
   Genes: WP_079686527.1

22. Glycolate transport via proton symport, reversible (GLYCLTt2r)
   Glycolate [extracellular space] + H+ [extracellular space] <=> Glycolate [cytosol] + H+ [cytosol]

23. Glycerol transport via channel (GLYCt)
   Glycerol [cytosol] <=> Glycerol [extracellular space]
   Genes: WP_079686527.1

24. Glycine reversible transport via proton symport (GLYt2r)
   Glycine [extracellular space] + H+ [extracellular space] <=> Glycine [cytosol] + H+ [cytosol]
   Genes: WP_079686308.1

25. Guanosine transport in via proton symport (GSNt2)
   Guanosine [extracellular space] + H+ [extracellular space] => Guanosine [cytosol] + H+ [cytosol]
   Genes: WP_079687338.1

26. Glutathione transport (GTHRDt2)
   Reduced glutathione [extracellular space] => Reduced glutathione [cytosol]

27. H2O transport via diffusion (H2Ot)
   H2O [extracellular space] <=> H2O [cytosol]
   Genes: none (spontaneous)

28. H2St
   Hydrogen sulfide [extracellular space] <=> Hydrogen sulfide [cytosol]
   Genes: none (spontaneous)

29. L-idonate transport via proton symport, reversible (IDONt2r), EC 3.6.3
   H+ [extracellular space] + L-Idonate [extracellular space] <=> H+ [cytosol] + L-Idonate [cytosol]
   Genes: WP_079689992.1

30. Lactose transport via proton symport (LCTSt)
   H+ [extracellular space] + Lactose [extracellular space] <=> H+ [cytosol] + Lactose [cytosol]

31. LYStiDF (LYSt5r)
   L-Lysine [extracellular space] <=> L-Lysine [cytosol]
   Genes: WP_079689058.1

32. Sodium proton antiporter  HNA is 11 (NAt3_1)
   Sodium [cytosol] + H+ [extracellular space] => H+ [cytosol] + Sodium [extracellular space]
   Genes: WP_079686297.1 or WP_079686896.1 or WP_079687402.1 or WP_079688831.1

33. Ammonia reversible transport (NH4t)
   Ammonium [extracellular space] <=> Ammonium [cytosol]
   Genes: WP_079688802.1 or WP_079690160.1 (can also be spontaneous)

34. NMN permease (NMNP)
   NMN [extracellular space] => NMN [cytosol]
   Genes: WP_079684774.1

35. O2 transport  diffusion (O2t)
   O2 [extracellular space] <=> O2 [cytosol]
   Genes: none (spontaneous)

36. Phosphate reversible transport via symport (PIt2r)
   H+ [extracellular space] + Phosphate [extracellular space] <=> H+ [cytosol] + Phosphate [cytosol]
   Genes: WP_079685728.1 or WP_079686315.1

37. Pantothenate sodium symporter (PNTOt4)
   Sodium [extracellular space] + (R)-Pantothenate [extracellular space] <=> Sodium [cytosol] + (R)-Pantothenate [cytosol]
   Genes: WP_079688669.1

38. L proline reversible transport via proton symport (PROt2r)
   H+ [extracellular space] + L-Proline [extracellular space] <=> H+ [cytosol] + L-Proline [cytosol]
   Genes: WP_079688662.1 or WP_079688669.1

39. Na+/Proline-L symporter (PROt4)
   Sodium [extracellular space] + L-Proline [extracellular space] => Sodium [cytosol] + L-Proline [cytosol]
   Genes: WP_079689210.1

40. Spermidine transport out via proton antiport (SPMDt3)
   Spermidine [cytosol] + H+ [extracellular space] => H+ [cytosol] + Spermidine [extracellular space]
   Genes: WP_079685198.1

41. Succinate transport via proton symport (SUCCt2r)
   H+ [extracellular space] + Succinate [extracellular space] <=> H+ [cytosol] + Succinate [cytosol]
   Genes: WP_079687970.1

42. Thiamine transport in via proton symport (THMt2)
   H+ [extracellular space] + Thiamin [extracellular space] => H+ [cytosol] + Thiamin [cytosol]

43. Urea transport via facilitate diffusion (UREAt)
   Urea [extracellular space] <=> Urea [cytosol]
   Genes: WP_079686527.1

44. Uridine transport in via proton symport (URIt2)
   H+ [extracellular space] + Uridine [extracellular space] => H+ [cytosol] + Uridine [cytosol]
   Genes: WP_079687338.1

45. Xanthosine transport in via proton symport (XTSNt2)
   H+ [extracellular space] + Xanthosine [extracellular space] <=> H+ [cytosol] + Xanthosine [cytosol]
   Genes: WP_079687338.1

46. Ornithine transport via diffusion (ORNt)
   Ornithine [extracellular space] <=> Ornithine [cytosol]
   Genes: WP_079689058.1

47. Putrescine/ornithine antiporter (PTRCORNt7)
   Ornithine [cytosol] + Putrescine [extracellular space] <=> Putrescine [cytosol] + Ornithine [extracellular space]
   Genes: WP_079689561.1